# Protein modification > glycosylation > N-linked glycosylation > DPMS dolichol-phosphate-mannose synthase complex > catalytic component DPMS1

Organism: Aegilops tauschii
Source: MapMan bin assignment (PLAZA 5.0)

Genes assigned to this bin (1):
- AET5Gv21120700

Identifier: 18.1.1.2.1
Parent bin: Protein modification > glycosylation > N-linked glycosylation > DPMS dolichol-phosphate-mannose synthase complex
